# Coenzyme metabolism > iron-sulfur cluster assembly machinery > plastidial SUF system > transfer phase

Organism: Gossypium hirsutum
Source: MapMan bin assignment (PLAZA 5.0)

Coenzyme metabolism > iron-sulfur cluster assembly machinery > plastidial SUF system > transfer phase > scaffold protein (SUF-A) (2):
Gohir.A10G084000, Gohir.D10G104800

Coenzyme metabolism > iron-sulfur cluster assembly machinery > plastidial SUF system > transfer phase > scaffold protein (NFU1/2/3) (8):
- Gohir.A01G182600
- Gohir.A04G132800
- Gohir.A05G003800
- Gohir.A12G123100
- Gohir.D01G173700
- Gohir.D04G176400
- Gohir.D05G004200
- Gohir.D12G126700

Coenzyme metabolism > iron-sulfur cluster assembly machinery > plastidial SUF system > transfer phase > scaffold protein (HCF101) (3):
Gohir.A05G021400, Gohir.D05G022766, Gohir.D05G022900

Coenzyme metabolism > iron-sulfur cluster assembly machinery > plastidial SUF system > transfer phase > assembly factor (IBA57) (2):
- Gohir.A03G193500
- Gohir.D02G214600

Coenzyme metabolism > iron-sulfur cluster assembly machinery > plastidial SUF system > transfer phase > redox-dependent regulator (BolA4) (2):
- Gohir.A13G158700
- Gohir.D13G163800

Coenzyme metabolism > iron-sulfur cluster assembly machinery > plastidial SUF system > transfer phase > redox-dependent regulator (BolA2) (2):
- Gohir.D03G048800
- Gohir.A02G138100

Identifier: 7.11.1.2
Parent bin: Coenzyme metabolism > iron-sulfur cluster assembly machinery > plastidial SUF system
Child terms with annotated genes: Coenzyme metabolism > iron-sulfur cluster assembly machinery > plastidial SUF system > transfer phase > scaffold protein (SUF-A) (2); Coenzyme metabolism > iron-sulfur cluster assembly machinery > plastidial SUF system > transfer phase > scaffold protein (NFU1/2/3) (8); Coenzyme metabolism > iron-sulfur cluster assembly machinery > plastidial SUF system > transfer phase > scaffold protein (HCF101) (3); Coenzyme metabolism > iron-sulfur cluster assembly machinery > plastidial SUF system > transfer phase > assembly factor (IBA57) (2); Coenzyme metabolism > iron-sulfur cluster assembly machinery > plastidial SUF system > transfer phase > redox-dependent regulator (BolA4) (2); Coenzyme metabolism > iron-sulfur cluster assembly machinery > plastidial SUF system > transfer phase > redox-dependent regulator (BolA2) (2)
